Hydrogen sulfide biosynthesis in Kutzneria buriramensis

Class: Sulfur metabolism. Proteins placed by automatic annotation (unreviewed entries).

Sub-pathway: sulfite from sulfate
Step 1 of 3: sulfate adenylyltransferase (EC 2.7.7.4); adenylyl-sulfate kinase (EC 2.7.1.25). Genes: cysC (BCF44_10775, A0A3E0HHN8)
  sulfate + ATP + H(+) = adenosine 5'-phosphosulfate + diphosphate [RHEA:18133]
  adenosine 5'-phosphosulfate + ATP = 3'-phosphoadenylyl sulfate + ADP + H(+) [RHEA:24152]
